One subsystem of EMBL GEMs Photobacterium halotolerans DSM 18316, a genome-scale metabolic model of Photobacterium halotolerans DSM 18316: 3 reactions and 5 genes.
The model file names no subsystems; reactions are grouped by the subsystem or pathway that their identifiers have in BiGG, VMH, KEGG or MetaCyc, so a group may be only a fragment of its pathway.

- L-2-Amino-3-oxobutanoate + CoA => Acetyl-CoA + Glycine in the cytosol. Glycine C acetyltransferase  irreversible (EC 2.3.1.37), encoded by WP_027250582.1.
- L-Allo-threonine => Acetaldehyde + Glycine in the cytosol. L-allo-Threonine Aldolase (EC 4.1.2.5), encoded by WP_027251022.1 or WP_027251079.1 or WP_027252934.1.
- L-Threonine => Acetaldehyde + Glycine in the cytosol. Threonine aldolase (EC 4.1.2.5), encoded by WP_027251022.1 or WP_027251067.1 or WP_027251079.1 or WP_027252934.1.

Genes: WP_027250582.1, WP_027251022.1, WP_027251079.1, WP_027252934.1, WP_027251067.1

Subsystem: Glycine, serine, alanine, and threonine metabolism